Tp57577_TGAC_v2_gene8529 targets (part 2 of 2)
Trifolium pratense, PlantRegMap

Method: promoter scan with the factor's binding motif, no further support

Genes with the motif in their promoter, continued:
Tp57577_TGAC_v2_gene2959, Tp57577_TGAC_v2_gene29622, Tp57577_TGAC_v2_gene29623, Tp57577_TGAC_v2_gene29696, Tp57577_TGAC_v2_gene29719, Tp57577_TGAC_v2_gene29797, Tp57577_TGAC_v2_gene29800, Tp57577_TGAC_v2_gene29801, Tp57577_TGAC_v2_gene29806, Tp57577_TGAC_v2_gene29856, Tp57577_TGAC_v2_gene29891, Tp57577_TGAC_v2_gene29900, Tp57577_TGAC_v2_gene29931, Tp57577_TGAC_v2_gene29988, Tp57577_TGAC_v2_gene30018, Tp57577_TGAC_v2_gene30023, Tp57577_TGAC_v2_gene30026, Tp57577_TGAC_v2_gene30089, Tp57577_TGAC_v2_gene30127, Tp57577_TGAC_v2_gene30151, Tp57577_TGAC_v2_gene30162, Tp57577_TGAC_v2_gene30181, Tp57577_TGAC_v2_gene30202, Tp57577_TGAC_v2_gene30215, Tp57577_TGAC_v2_gene30226,
Tp57577_TGAC_v2_gene30252, Tp57577_TGAC_v2_gene30255, Tp57577_TGAC_v2_gene3027, Tp57577_TGAC_v2_gene30294, Tp57577_TGAC_v2_gene30298, Tp57577_TGAC_v2_gene30471, Tp57577_TGAC_v2_gene30563, Tp57577_TGAC_v2_gene30611, Tp57577_TGAC_v2_gene30616, Tp57577_TGAC_v2_gene30620, Tp57577_TGAC_v2_gene30629, Tp57577_TGAC_v2_gene30661, Tp57577_TGAC_v2_gene30675, Tp57577_TGAC_v2_gene30692, Tp57577_TGAC_v2_gene30708, Tp57577_TGAC_v2_gene30709, Tp57577_TGAC_v2_gene30719, Tp57577_TGAC_v2_gene30726, Tp57577_TGAC_v2_gene30730, Tp57577_TGAC_v2_gene30757, Tp57577_TGAC_v2_gene30798, Tp57577_TGAC_v2_gene30849, Tp57577_TGAC_v2_gene30861, Tp57577_TGAC_v2_gene30930, Tp57577_TGAC_v2_gene30940,
Tp57577_TGAC_v2_gene3096, Tp57577_TGAC_v2_gene30960, Tp57577_TGAC_v2_gene30963, Tp57577_TGAC_v2_gene30986, Tp57577_TGAC_v2_gene30999, Tp57577_TGAC_v2_gene310, Tp57577_TGAC_v2_gene31001, Tp57577_TGAC_v2_gene31014, Tp57577_TGAC_v2_gene31021, Tp57577_TGAC_v2_gene31072, Tp57577_TGAC_v2_gene31085, Tp57577_TGAC_v2_gene31096, Tp57577_TGAC_v2_gene31097, Tp57577_TGAC_v2_gene31100, Tp57577_TGAC_v2_gene31111, Tp57577_TGAC_v2_gene31115, Tp57577_TGAC_v2_gene31121, Tp57577_TGAC_v2_gene31124, Tp57577_TGAC_v2_gene31129, Tp57577_TGAC_v2_gene31176, Tp57577_TGAC_v2_gene31177, Tp57577_TGAC_v2_gene31196, Tp57577_TGAC_v2_gene31209, Tp57577_TGAC_v2_gene3122, Tp57577_TGAC_v2_gene31254,
Tp57577_TGAC_v2_gene31263, Tp57577_TGAC_v2_gene31298, Tp57577_TGAC_v2_gene31341, Tp57577_TGAC_v2_gene31344, Tp57577_TGAC_v2_gene31437, Tp57577_TGAC_v2_gene3146, Tp57577_TGAC_v2_gene31461, Tp57577_TGAC_v2_gene31499, Tp57577_TGAC_v2_gene31503, Tp57577_TGAC_v2_gene31512, Tp57577_TGAC_v2_gene31528, Tp57577_TGAC_v2_gene31568, Tp57577_TGAC_v2_gene31626, Tp57577_TGAC_v2_gene3164, Tp57577_TGAC_v2_gene31642, Tp57577_TGAC_v2_gene31678, Tp57577_TGAC_v2_gene31711, Tp57577_TGAC_v2_gene31729, Tp57577_TGAC_v2_gene31753, Tp57577_TGAC_v2_gene31757, Tp57577_TGAC_v2_gene31767, Tp57577_TGAC_v2_gene31769, Tp57577_TGAC_v2_gene31776, Tp57577_TGAC_v2_gene31780, Tp57577_TGAC_v2_gene31800,
Tp57577_TGAC_v2_gene31813, Tp57577_TGAC_v2_gene31832, Tp57577_TGAC_v2_gene31846, Tp57577_TGAC_v2_gene31850, Tp57577_TGAC_v2_gene31904, Tp57577_TGAC_v2_gene31905, Tp57577_TGAC_v2_gene31995, Tp57577_TGAC_v2_gene32005, Tp57577_TGAC_v2_gene32008, Tp57577_TGAC_v2_gene32044, Tp57577_TGAC_v2_gene32093, Tp57577_TGAC_v2_gene32130, Tp57577_TGAC_v2_gene32156, Tp57577_TGAC_v2_gene32176, Tp57577_TGAC_v2_gene3220, Tp57577_TGAC_v2_gene32225, Tp57577_TGAC_v2_gene32226, Tp57577_TGAC_v2_gene32261, Tp57577_TGAC_v2_gene32276, Tp57577_TGAC_v2_gene32289, Tp57577_TGAC_v2_gene3229, Tp57577_TGAC_v2_gene32296, Tp57577_TGAC_v2_gene32305, Tp57577_TGAC_v2_gene32335, Tp57577_TGAC_v2_gene32340,
Tp57577_TGAC_v2_gene3235, Tp57577_TGAC_v2_gene32368, Tp57577_TGAC_v2_gene32433, Tp57577_TGAC_v2_gene3246, Tp57577_TGAC_v2_gene32506, Tp57577_TGAC_v2_gene32525, Tp57577_TGAC_v2_gene3254, Tp57577_TGAC_v2_gene3255, Tp57577_TGAC_v2_gene32564, Tp57577_TGAC_v2_gene326, Tp57577_TGAC_v2_gene32621, Tp57577_TGAC_v2_gene32624, Tp57577_TGAC_v2_gene32630, Tp57577_TGAC_v2_gene32653, Tp57577_TGAC_v2_gene32656, Tp57577_TGAC_v2_gene32663, Tp57577_TGAC_v2_gene32750, Tp57577_TGAC_v2_gene32791, Tp57577_TGAC_v2_gene32797, Tp57577_TGAC_v2_gene32845, Tp57577_TGAC_v2_gene32850, Tp57577_TGAC_v2_gene3287, Tp57577_TGAC_v2_gene32886, Tp57577_TGAC_v2_gene32898, Tp57577_TGAC_v2_gene32912,
Tp57577_TGAC_v2_gene32931, Tp57577_TGAC_v2_gene32953, Tp57577_TGAC_v2_gene32966, Tp57577_TGAC_v2_gene32967, Tp57577_TGAC_v2_gene32973, Tp57577_TGAC_v2_gene32984, Tp57577_TGAC_v2_gene32989, Tp57577_TGAC_v2_gene33, Tp57577_TGAC_v2_gene33003, Tp57577_TGAC_v2_gene33018, Tp57577_TGAC_v2_gene33035, Tp57577_TGAC_v2_gene33045, Tp57577_TGAC_v2_gene33059, Tp57577_TGAC_v2_gene33086, Tp57577_TGAC_v2_gene33099, Tp57577_TGAC_v2_gene33130, Tp57577_TGAC_v2_gene33144, Tp57577_TGAC_v2_gene33149, Tp57577_TGAC_v2_gene33174, Tp57577_TGAC_v2_gene33181, Tp57577_TGAC_v2_gene33215, Tp57577_TGAC_v2_gene33233, Tp57577_TGAC_v2_gene33246, Tp57577_TGAC_v2_gene33321, Tp57577_TGAC_v2_gene33340,
Tp57577_TGAC_v2_gene33418, Tp57577_TGAC_v2_gene33430, Tp57577_TGAC_v2_gene33509, Tp57577_TGAC_v2_gene33528, Tp57577_TGAC_v2_gene33562, Tp57577_TGAC_v2_gene3357, Tp57577_TGAC_v2_gene33575, Tp57577_TGAC_v2_gene33594, Tp57577_TGAC_v2_gene33602, Tp57577_TGAC_v2_gene33633, Tp57577_TGAC_v2_gene3364, Tp57577_TGAC_v2_gene33685, Tp57577_TGAC_v2_gene33705, Tp57577_TGAC_v2_gene33715, Tp57577_TGAC_v2_gene33729, Tp57577_TGAC_v2_gene3373, Tp57577_TGAC_v2_gene33763, Tp57577_TGAC_v2_gene33766, Tp57577_TGAC_v2_gene33773, Tp57577_TGAC_v2_gene33796, Tp57577_TGAC_v2_gene33825, Tp57577_TGAC_v2_gene33898, Tp57577_TGAC_v2_gene33907, Tp57577_TGAC_v2_gene34029, Tp57577_TGAC_v2_gene34088,
Tp57577_TGAC_v2_gene34123, Tp57577_TGAC_v2_gene34132, Tp57577_TGAC_v2_gene3417, Tp57577_TGAC_v2_gene3418, Tp57577_TGAC_v2_gene34211, Tp57577_TGAC_v2_gene34218, Tp57577_TGAC_v2_gene34233, Tp57577_TGAC_v2_gene34315, Tp57577_TGAC_v2_gene34335, Tp57577_TGAC_v2_gene34340, Tp57577_TGAC_v2_gene34364, Tp57577_TGAC_v2_gene34369, Tp57577_TGAC_v2_gene34397, Tp57577_TGAC_v2_gene3448, Tp57577_TGAC_v2_gene34535, Tp57577_TGAC_v2_gene34552, Tp57577_TGAC_v2_gene34565, Tp57577_TGAC_v2_gene3461, Tp57577_TGAC_v2_gene34652, Tp57577_TGAC_v2_gene34720, Tp57577_TGAC_v2_gene34723, Tp57577_TGAC_v2_gene34770, Tp57577_TGAC_v2_gene34771, Tp57577_TGAC_v2_gene34776, Tp57577_TGAC_v2_gene34779,
Tp57577_TGAC_v2_gene34781, Tp57577_TGAC_v2_gene34799, Tp57577_TGAC_v2_gene34806, Tp57577_TGAC_v2_gene34827, Tp57577_TGAC_v2_gene3485, Tp57577_TGAC_v2_gene34860, Tp57577_TGAC_v2_gene34896, Tp57577_TGAC_v2_gene34897, Tp57577_TGAC_v2_gene34928, Tp57577_TGAC_v2_gene34931, Tp57577_TGAC_v2_gene34957, Tp57577_TGAC_v2_gene34974, Tp57577_TGAC_v2_gene34988, Tp57577_TGAC_v2_gene35017, Tp57577_TGAC_v2_gene35045, Tp57577_TGAC_v2_gene35065, Tp57577_TGAC_v2_gene35091, Tp57577_TGAC_v2_gene35095, Tp57577_TGAC_v2_gene35122, Tp57577_TGAC_v2_gene35124, Tp57577_TGAC_v2_gene35145, Tp57577_TGAC_v2_gene35157, Tp57577_TGAC_v2_gene35169, Tp57577_TGAC_v2_gene35170, Tp57577_TGAC_v2_gene35178,
Tp57577_TGAC_v2_gene3518, Tp57577_TGAC_v2_gene35191, Tp57577_TGAC_v2_gene35204, Tp57577_TGAC_v2_gene35233, Tp57577_TGAC_v2_gene35252, Tp57577_TGAC_v2_gene35283, Tp57577_TGAC_v2_gene35301, Tp57577_TGAC_v2_gene35314, Tp57577_TGAC_v2_gene35333, Tp57577_TGAC_v2_gene35346, Tp57577_TGAC_v2_gene35408, Tp57577_TGAC_v2_gene3542, Tp57577_TGAC_v2_gene35434, Tp57577_TGAC_v2_gene35457, Tp57577_TGAC_v2_gene35471, Tp57577_TGAC_v2_gene35496, Tp57577_TGAC_v2_gene35505, Tp57577_TGAC_v2_gene35656, Tp57577_TGAC_v2_gene35658, Tp57577_TGAC_v2_gene35665, Tp57577_TGAC_v2_gene35714, Tp57577_TGAC_v2_gene35727, Tp57577_TGAC_v2_gene35753, Tp57577_TGAC_v2_gene35770, Tp57577_TGAC_v2_gene35800,
Tp57577_TGAC_v2_gene35805, Tp57577_TGAC_v2_gene35807, Tp57577_TGAC_v2_gene35810, Tp57577_TGAC_v2_gene35811, Tp57577_TGAC_v2_gene35850, Tp57577_TGAC_v2_gene35879, Tp57577_TGAC_v2_gene3588, Tp57577_TGAC_v2_gene35899, Tp57577_TGAC_v2_gene3591, Tp57577_TGAC_v2_gene35915, Tp57577_TGAC_v2_gene35929, Tp57577_TGAC_v2_gene35943, Tp57577_TGAC_v2_gene35950, Tp57577_TGAC_v2_gene35956, Tp57577_TGAC_v2_gene35962, Tp57577_TGAC_v2_gene35998, Tp57577_TGAC_v2_gene36013, Tp57577_TGAC_v2_gene36034, Tp57577_TGAC_v2_gene36052, Tp57577_TGAC_v2_gene36076, Tp57577_TGAC_v2_gene36084, Tp57577_TGAC_v2_gene36092, Tp57577_TGAC_v2_gene36098, Tp57577_TGAC_v2_gene36112, Tp57577_TGAC_v2_gene36127,
Tp57577_TGAC_v2_gene36132, Tp57577_TGAC_v2_gene36166, Tp57577_TGAC_v2_gene36187, Tp57577_TGAC_v2_gene36190, Tp57577_TGAC_v2_gene36208, Tp57577_TGAC_v2_gene36213, Tp57577_TGAC_v2_gene36256, Tp57577_TGAC_v2_gene36262, Tp57577_TGAC_v2_gene36291, Tp57577_TGAC_v2_gene36322, Tp57577_TGAC_v2_gene36324, Tp57577_TGAC_v2_gene36331, Tp57577_TGAC_v2_gene36410, Tp57577_TGAC_v2_gene36411, Tp57577_TGAC_v2_gene36445, Tp57577_TGAC_v2_gene36455, Tp57577_TGAC_v2_gene36468, Tp57577_TGAC_v2_gene36469, Tp57577_TGAC_v2_gene36475, Tp57577_TGAC_v2_gene36516, Tp57577_TGAC_v2_gene36517, Tp57577_TGAC_v2_gene36519, Tp57577_TGAC_v2_gene36556, Tp57577_TGAC_v2_gene3658, Tp57577_TGAC_v2_gene36588,
Tp57577_TGAC_v2_gene36675, Tp57577_TGAC_v2_gene36692, Tp57577_TGAC_v2_gene36696, Tp57577_TGAC_v2_gene36701, Tp57577_TGAC_v2_gene36703, Tp57577_TGAC_v2_gene36728, Tp57577_TGAC_v2_gene36756, Tp57577_TGAC_v2_gene36784, Tp57577_TGAC_v2_gene36813, Tp57577_TGAC_v2_gene36824, Tp57577_TGAC_v2_gene36845, Tp57577_TGAC_v2_gene36983, Tp57577_TGAC_v2_gene36995, Tp57577_TGAC_v2_gene37024, Tp57577_TGAC_v2_gene37026, Tp57577_TGAC_v2_gene37065, Tp57577_TGAC_v2_gene37078, Tp57577_TGAC_v2_gene37111, Tp57577_TGAC_v2_gene3716, Tp57577_TGAC_v2_gene37171, Tp57577_TGAC_v2_gene37205, Tp57577_TGAC_v2_gene37281, Tp57577_TGAC_v2_gene37302, Tp57577_TGAC_v2_gene37303, Tp57577_TGAC_v2_gene37348,
Tp57577_TGAC_v2_gene37359, Tp57577_TGAC_v2_gene37373, Tp57577_TGAC_v2_gene37375, Tp57577_TGAC_v2_gene37378, Tp57577_TGAC_v2_gene37400, Tp57577_TGAC_v2_gene37405, Tp57577_TGAC_v2_gene37418, Tp57577_TGAC_v2_gene37497, Tp57577_TGAC_v2_gene37511, Tp57577_TGAC_v2_gene37518, Tp57577_TGAC_v2_gene37521, Tp57577_TGAC_v2_gene37523, Tp57577_TGAC_v2_gene37524, Tp57577_TGAC_v2_gene37558, Tp57577_TGAC_v2_gene3756, Tp57577_TGAC_v2_gene37568, Tp57577_TGAC_v2_gene37579, Tp57577_TGAC_v2_gene37609, Tp57577_TGAC_v2_gene37640, Tp57577_TGAC_v2_gene37653, Tp57577_TGAC_v2_gene3766, Tp57577_TGAC_v2_gene3769, Tp57577_TGAC_v2_gene37759, Tp57577_TGAC_v2_gene37764, Tp57577_TGAC_v2_gene37780,
Tp57577_TGAC_v2_gene37851, Tp57577_TGAC_v2_gene37865, Tp57577_TGAC_v2_gene37890, Tp57577_TGAC_v2_gene37931, Tp57577_TGAC_v2_gene37939, Tp57577_TGAC_v2_gene37956, Tp57577_TGAC_v2_gene37976, Tp57577_TGAC_v2_gene37978, Tp57577_TGAC_v2_gene37990, Tp57577_TGAC_v2_gene38044, Tp57577_TGAC_v2_gene3805, Tp57577_TGAC_v2_gene38067, Tp57577_TGAC_v2_gene38091, Tp57577_TGAC_v2_gene38102, Tp57577_TGAC_v2_gene38160, Tp57577_TGAC_v2_gene38173, Tp57577_TGAC_v2_gene38204, Tp57577_TGAC_v2_gene38246, Tp57577_TGAC_v2_gene38256, Tp57577_TGAC_v2_gene38270, Tp57577_TGAC_v2_gene38283, Tp57577_TGAC_v2_gene38299, Tp57577_TGAC_v2_gene38308, Tp57577_TGAC_v2_gene38365, Tp57577_TGAC_v2_gene38373,
Tp57577_TGAC_v2_gene38374, Tp57577_TGAC_v2_gene38376, Tp57577_TGAC_v2_gene38381, Tp57577_TGAC_v2_gene38405, Tp57577_TGAC_v2_gene38427, Tp57577_TGAC_v2_gene38434, Tp57577_TGAC_v2_gene38494, Tp57577_TGAC_v2_gene38503, Tp57577_TGAC_v2_gene38551, Tp57577_TGAC_v2_gene38565, Tp57577_TGAC_v2_gene38578, Tp57577_TGAC_v2_gene38589, Tp57577_TGAC_v2_gene38626, Tp57577_TGAC_v2_gene38687, Tp57577_TGAC_v2_gene38742, Tp57577_TGAC_v2_gene38745, Tp57577_TGAC_v2_gene38763, Tp57577_TGAC_v2_gene38765, Tp57577_TGAC_v2_gene3877, Tp57577_TGAC_v2_gene38771, Tp57577_TGAC_v2_gene38782, Tp57577_TGAC_v2_gene38788, Tp57577_TGAC_v2_gene38825, Tp57577_TGAC_v2_gene38837, Tp57577_TGAC_v2_gene38862,
Tp57577_TGAC_v2_gene38871, Tp57577_TGAC_v2_gene38873, Tp57577_TGAC_v2_gene38912, Tp57577_TGAC_v2_gene38957, Tp57577_TGAC_v2_gene38998, Tp57577_TGAC_v2_gene39008, Tp57577_TGAC_v2_gene39014, Tp57577_TGAC_v2_gene39015, Tp57577_TGAC_v2_gene39029, Tp57577_TGAC_v2_gene39057, Tp57577_TGAC_v2_gene39091, Tp57577_TGAC_v2_gene39105, Tp57577_TGAC_v2_gene39133, Tp57577_TGAC_v2_gene39137, Tp57577_TGAC_v2_gene39139, Tp57577_TGAC_v2_gene39148, Tp57577_TGAC_v2_gene39208, Tp57577_TGAC_v2_gene3922, Tp57577_TGAC_v2_gene39220, Tp57577_TGAC_v2_gene39254, Tp57577_TGAC_v2_gene39292, Tp57577_TGAC_v2_gene39327, Tp57577_TGAC_v2_gene39335, Tp57577_TGAC_v2_gene39340, Tp57577_TGAC_v2_gene39354,
Tp57577_TGAC_v2_gene39366, Tp57577_TGAC_v2_gene39424, Tp57577_TGAC_v2_gene39447, Tp57577_TGAC_v2_gene39449, Tp57577_TGAC_v2_gene39461, Tp57577_TGAC_v2_gene39464, Tp57577_TGAC_v2_gene39473, Tp57577_TGAC_v2_gene39486, Tp57577_TGAC_v2_gene39487, Tp57577_TGAC_v2_gene39498, Tp57577_TGAC_v2_gene39503, Tp57577_TGAC_v2_gene39518, Tp57577_TGAC_v2_gene39529, Tp57577_TGAC_v2_gene39547, Tp57577_TGAC_v2_gene39578, Tp57577_TGAC_v2_gene39590, Tp57577_TGAC_v2_gene39596, Tp57577_TGAC_v2_gene39616, Tp57577_TGAC_v2_gene39636, Tp57577_TGAC_v2_gene39665, Tp57577_TGAC_v2_gene39672, Tp57577_TGAC_v2_gene39685, Tp57577_TGAC_v2_gene39692, Tp57577_TGAC_v2_gene39696, Tp57577_TGAC_v2_gene3972,
Tp57577_TGAC_v2_gene39720, Tp57577_TGAC_v2_gene39745, Tp57577_TGAC_v2_gene39758, Tp57577_TGAC_v2_gene39771, Tp57577_TGAC_v2_gene39797, Tp57577_TGAC_v2_gene39808, Tp57577_TGAC_v2_gene3981, Tp57577_TGAC_v2_gene39836, Tp57577_TGAC_v2_gene39844, Tp57577_TGAC_v2_gene39861, Tp57577_TGAC_v2_gene39917, Tp57577_TGAC_v2_gene39918, Tp57577_TGAC_v2_gene39923, Tp57577_TGAC_v2_gene39925, Tp57577_TGAC_v2_gene3993, Tp57577_TGAC_v2_gene39968, Tp57577_TGAC_v2_gene39970, Tp57577_TGAC_v2_gene39983, Tp57577_TGAC_v2_gene39999, Tp57577_TGAC_v2_gene40011, Tp57577_TGAC_v2_gene40032, Tp57577_TGAC_v2_gene40033, Tp57577_TGAC_v2_gene40046, Tp57577_TGAC_v2_gene40068, Tp57577_TGAC_v2_gene40083,
Tp57577_TGAC_v2_gene40114, Tp57577_TGAC_v2_gene40124, Tp57577_TGAC_v2_gene40129, Tp57577_TGAC_v2_gene4014, Tp57577_TGAC_v2_gene40160, Tp57577_TGAC_v2_gene40167, Tp57577_TGAC_v2_gene40186, Tp57577_TGAC_v2_gene40187, Tp57577_TGAC_v2_gene40199, Tp57577_TGAC_v2_gene40211, Tp57577_TGAC_v2_gene40229, Tp57577_TGAC_v2_gene40241, Tp57577_TGAC_v2_gene40257, Tp57577_TGAC_v2_gene40260, Tp57577_TGAC_v2_gene40280, Tp57577_TGAC_v2_gene40282, Tp57577_TGAC_v2_gene4030, Tp57577_TGAC_v2_gene40309, Tp57577_TGAC_v2_gene40372, Tp57577_TGAC_v2_gene4038, Tp57577_TGAC_v2_gene40380, Tp57577_TGAC_v2_gene40409, Tp57577_TGAC_v2_gene4041, Tp57577_TGAC_v2_gene40435, Tp57577_TGAC_v2_gene40445,
Tp57577_TGAC_v2_gene40469, Tp57577_TGAC_v2_gene40470, Tp57577_TGAC_v2_gene40481, Tp57577_TGAC_v2_gene40531, Tp57577_TGAC_v2_gene40559, Tp57577_TGAC_v2_gene40564, Tp57577_TGAC_v2_gene40589, Tp57577_TGAC_v2_gene40591, Tp57577_TGAC_v2_gene40596, Tp57577_TGAC_v2_gene40608, Tp57577_TGAC_v2_gene40619, Tp57577_TGAC_v2_gene40625, Tp57577_TGAC_v2_gene4063, Tp57577_TGAC_v2_gene40630, Tp57577_TGAC_v2_gene40649, Tp57577_TGAC_v2_gene40667, Tp57577_TGAC_v2_gene40668, Tp57577_TGAC_v2_gene40686, Tp57577_TGAC_v2_gene40687, Tp57577_TGAC_v2_gene40688, Tp57577_TGAC_v2_gene40715, Tp57577_TGAC_v2_gene40716, Tp57577_TGAC_v2_gene4072, Tp57577_TGAC_v2_gene40732, Tp57577_TGAC_v2_gene40734,
Tp57577_TGAC_v2_gene40735, Tp57577_TGAC_v2_gene40786, Tp57577_TGAC_v2_gene40804, Tp57577_TGAC_v2_gene40818, Tp57577_TGAC_v2_gene40850, Tp57577_TGAC_v2_gene40866, Tp57577_TGAC_v2_gene410, Tp57577_TGAC_v2_gene412, Tp57577_TGAC_v2_gene4128, Tp57577_TGAC_v2_gene4313, Tp57577_TGAC_v2_gene4317, Tp57577_TGAC_v2_gene4334, Tp57577_TGAC_v2_gene4448, Tp57577_TGAC_v2_gene4477, Tp57577_TGAC_v2_gene4514, Tp57577_TGAC_v2_gene4528, Tp57577_TGAC_v2_gene4548, Tp57577_TGAC_v2_gene4558, Tp57577_TGAC_v2_gene4599, Tp57577_TGAC_v2_gene4607, Tp57577_TGAC_v2_gene4608, Tp57577_TGAC_v2_gene4670, Tp57577_TGAC_v2_gene4726, Tp57577_TGAC_v2_gene4742, Tp57577_TGAC_v2_gene4773,
Tp57577_TGAC_v2_gene478, Tp57577_TGAC_v2_gene479, Tp57577_TGAC_v2_gene48, Tp57577_TGAC_v2_gene4839, Tp57577_TGAC_v2_gene485, Tp57577_TGAC_v2_gene490, Tp57577_TGAC_v2_gene4977, Tp57577_TGAC_v2_gene5000, Tp57577_TGAC_v2_gene5038, Tp57577_TGAC_v2_gene5129, Tp57577_TGAC_v2_gene5137, Tp57577_TGAC_v2_gene5141, Tp57577_TGAC_v2_gene5166, Tp57577_TGAC_v2_gene5175, Tp57577_TGAC_v2_gene5198, Tp57577_TGAC_v2_gene5208, Tp57577_TGAC_v2_gene5252, Tp57577_TGAC_v2_gene5273, Tp57577_TGAC_v2_gene5326, Tp57577_TGAC_v2_gene5384, Tp57577_TGAC_v2_gene541, Tp57577_TGAC_v2_gene5450, Tp57577_TGAC_v2_gene5453, Tp57577_TGAC_v2_gene5462, Tp57577_TGAC_v2_gene5530,
Tp57577_TGAC_v2_gene5541, Tp57577_TGAC_v2_gene555, Tp57577_TGAC_v2_gene5556, Tp57577_TGAC_v2_gene5558, Tp57577_TGAC_v2_gene5583, Tp57577_TGAC_v2_gene5594, Tp57577_TGAC_v2_gene5598, Tp57577_TGAC_v2_gene5611, Tp57577_TGAC_v2_gene5613, Tp57577_TGAC_v2_gene5650, Tp57577_TGAC_v2_gene5652, Tp57577_TGAC_v2_gene5656, Tp57577_TGAC_v2_gene5686, Tp57577_TGAC_v2_gene5687, Tp57577_TGAC_v2_gene5696, Tp57577_TGAC_v2_gene5698, Tp57577_TGAC_v2_gene5701, Tp57577_TGAC_v2_gene5742, Tp57577_TGAC_v2_gene5787, Tp57577_TGAC_v2_gene580, Tp57577_TGAC_v2_gene5825, Tp57577_TGAC_v2_gene5835, Tp57577_TGAC_v2_gene5863, Tp57577_TGAC_v2_gene591, Tp57577_TGAC_v2_gene5983,
Tp57577_TGAC_v2_gene5990, Tp57577_TGAC_v2_gene603, Tp57577_TGAC_v2_gene6050, Tp57577_TGAC_v2_gene6058, Tp57577_TGAC_v2_gene6061, Tp57577_TGAC_v2_gene609, Tp57577_TGAC_v2_gene6144, Tp57577_TGAC_v2_gene6196, Tp57577_TGAC_v2_gene6204, Tp57577_TGAC_v2_gene6213, Tp57577_TGAC_v2_gene6319, Tp57577_TGAC_v2_gene6368, Tp57577_TGAC_v2_gene6422, Tp57577_TGAC_v2_gene6426, Tp57577_TGAC_v2_gene6440, Tp57577_TGAC_v2_gene6460, Tp57577_TGAC_v2_gene6470, Tp57577_TGAC_v2_gene6473, Tp57577_TGAC_v2_gene6500, Tp57577_TGAC_v2_gene6549, Tp57577_TGAC_v2_gene6561, Tp57577_TGAC_v2_gene6579, Tp57577_TGAC_v2_gene662, Tp57577_TGAC_v2_gene663, Tp57577_TGAC_v2_gene664,
Tp57577_TGAC_v2_gene6698, Tp57577_TGAC_v2_gene6711, Tp57577_TGAC_v2_gene6715, Tp57577_TGAC_v2_gene6746, Tp57577_TGAC_v2_gene6759, Tp57577_TGAC_v2_gene6769, Tp57577_TGAC_v2_gene6788, Tp57577_TGAC_v2_gene679, Tp57577_TGAC_v2_gene68, Tp57577_TGAC_v2_gene6821, Tp57577_TGAC_v2_gene6869, Tp57577_TGAC_v2_gene6930, Tp57577_TGAC_v2_gene6939, Tp57577_TGAC_v2_gene6957, Tp57577_TGAC_v2_gene697, Tp57577_TGAC_v2_gene6992, Tp57577_TGAC_v2_gene7011, Tp57577_TGAC_v2_gene7033, Tp57577_TGAC_v2_gene7083, Tp57577_TGAC_v2_gene710, Tp57577_TGAC_v2_gene711, Tp57577_TGAC_v2_gene7116, Tp57577_TGAC_v2_gene7123, Tp57577_TGAC_v2_gene713, Tp57577_TGAC_v2_gene7131,
Tp57577_TGAC_v2_gene7153, Tp57577_TGAC_v2_gene716, Tp57577_TGAC_v2_gene7164, Tp57577_TGAC_v2_gene7167, Tp57577_TGAC_v2_gene7215, Tp57577_TGAC_v2_gene7226, Tp57577_TGAC_v2_gene7248, Tp57577_TGAC_v2_gene7277, Tp57577_TGAC_v2_gene7311, Tp57577_TGAC_v2_gene7322, Tp57577_TGAC_v2_gene735, Tp57577_TGAC_v2_gene7352, Tp57577_TGAC_v2_gene7367, Tp57577_TGAC_v2_gene7385, Tp57577_TGAC_v2_gene7394, Tp57577_TGAC_v2_gene7398, Tp57577_TGAC_v2_gene7404, Tp57577_TGAC_v2_gene7415, Tp57577_TGAC_v2_gene7433, Tp57577_TGAC_v2_gene7447, Tp57577_TGAC_v2_gene745, Tp57577_TGAC_v2_gene7492, Tp57577_TGAC_v2_gene7505, Tp57577_TGAC_v2_gene7526, Tp57577_TGAC_v2_gene7533,
Tp57577_TGAC_v2_gene7536, Tp57577_TGAC_v2_gene758, Tp57577_TGAC_v2_gene7587, Tp57577_TGAC_v2_gene764, Tp57577_TGAC_v2_gene7668, Tp57577_TGAC_v2_gene7670, Tp57577_TGAC_v2_gene7674, Tp57577_TGAC_v2_gene7677, Tp57577_TGAC_v2_gene7690, Tp57577_TGAC_v2_gene7756, Tp57577_TGAC_v2_gene7798, Tp57577_TGAC_v2_gene7812, Tp57577_TGAC_v2_gene7831, Tp57577_TGAC_v2_gene7850, Tp57577_TGAC_v2_gene7854, Tp57577_TGAC_v2_gene7866, Tp57577_TGAC_v2_gene7870, Tp57577_TGAC_v2_gene7875, Tp57577_TGAC_v2_gene7883, Tp57577_TGAC_v2_gene7897, Tp57577_TGAC_v2_gene7930, Tp57577_TGAC_v2_gene7983, Tp57577_TGAC_v2_gene8030, Tp57577_TGAC_v2_gene8070, Tp57577_TGAC_v2_gene8155,
Tp57577_TGAC_v2_gene8177, Tp57577_TGAC_v2_gene8183, Tp57577_TGAC_v2_gene8194, Tp57577_TGAC_v2_gene8221, Tp57577_TGAC_v2_gene825, Tp57577_TGAC_v2_gene8265, Tp57577_TGAC_v2_gene8390, Tp57577_TGAC_v2_gene849, Tp57577_TGAC_v2_gene8554, Tp57577_TGAC_v2_gene8559, Tp57577_TGAC_v2_gene859, Tp57577_TGAC_v2_gene8611, Tp57577_TGAC_v2_gene8624, Tp57577_TGAC_v2_gene8626, Tp57577_TGAC_v2_gene8627, Tp57577_TGAC_v2_gene865, Tp57577_TGAC_v2_gene867, Tp57577_TGAC_v2_gene8670, Tp57577_TGAC_v2_gene8679, Tp57577_TGAC_v2_gene868, Tp57577_TGAC_v2_gene870, Tp57577_TGAC_v2_gene8771, Tp57577_TGAC_v2_gene8876, Tp57577_TGAC_v2_gene8939, Tp57577_TGAC_v2_gene8965,
Tp57577_TGAC_v2_gene9001, Tp57577_TGAC_v2_gene9043, Tp57577_TGAC_v2_gene9084, Tp57577_TGAC_v2_gene9098, Tp57577_TGAC_v2_gene9128, Tp57577_TGAC_v2_gene9154, Tp57577_TGAC_v2_gene9168, Tp57577_TGAC_v2_gene917, Tp57577_TGAC_v2_gene9182, Tp57577_TGAC_v2_gene9216, Tp57577_TGAC_v2_gene9239, Tp57577_TGAC_v2_gene924, Tp57577_TGAC_v2_gene9295, Tp57577_TGAC_v2_gene934, Tp57577_TGAC_v2_gene9343, Tp57577_TGAC_v2_gene9353, Tp57577_TGAC_v2_gene9359, Tp57577_TGAC_v2_gene9371, Tp57577_TGAC_v2_gene9410, Tp57577_TGAC_v2_gene9427, Tp57577_TGAC_v2_gene9463, Tp57577_TGAC_v2_gene9477, Tp57577_TGAC_v2_gene9511, Tp57577_TGAC_v2_gene9513, Tp57577_TGAC_v2_gene9554,
Tp57577_TGAC_v2_gene957, Tp57577_TGAC_v2_gene9588, Tp57577_TGAC_v2_gene9660, Tp57577_TGAC_v2_gene9662, Tp57577_TGAC_v2_gene9669, Tp57577_TGAC_v2_gene9679, Tp57577_TGAC_v2_gene9683, Tp57577_TGAC_v2_gene9691, Tp57577_TGAC_v2_gene9826, Tp57577_TGAC_v2_gene9827, Tp57577_TGAC_v2_gene9831, Tp57577_TGAC_v2_gene9836, Tp57577_TGAC_v2_gene9842, Tp57577_TGAC_v2_gene9868, Tp57577_TGAC_v2_gene9900, Tp57577_TGAC_v2_gene9938, Tp57577_TGAC_v2_gene996
